Organism: Rhodovulum marinum. Proteins placed by automatic annotation (unreviewed entries).

Sub-pathway: 5-phospho-alpha-D-ribose 1-diphosphate from D-ribose 5-phosphate (route I)
Step 1 of 1: ribose-phosphate diphosphokinase (EC 2.7.6.1). Genes: prs (EV662_11643, A0A4R2PSP7)
  D-ribose 5-phosphate + ATP = 5-phospho-alpha-D-ribose 1-diphosphate + AMP + H(+) [RHEA:15609]

Sub-pathway: 5-phospho-alpha-D-ribose 1-diphosphate from D-ribose 5-phosphate (route II)
Step 3 of 3: ribose 1,5-bisphosphate phosphokinase (EC 2.7.4.23). Genes: phnN (EV662_103335, A0A4R2Q1C3)
  alpha-D-ribose 1,5-bisphosphate + ATP = 5-phospho-alpha-D-ribose 1-diphosphate + ADP [RHEA:20109]

Not placed at a step:
Member: phosphopentomutase (EC 5.4.2.7). Genes: deoB (EV662_10545, A0A4R2PYQ8)
  2-deoxy-alpha-D-ribose 1-phosphate = 2-deoxy-D-ribose 5-phosphate [RHEA:27658]
  alpha-D-ribose 1-phosphate = D-ribose 5-phosphate [RHEA:18793]

Pathway: 5-phospho-alpha-D-ribose 1-diphosphate biosynthesis (metabolic intermediate biosynthesis) in Rhodovulum marinum.
